One subsystem of Haecon_GEMv09 (haecon-GEM), a genome-scale metabolic model of Haemonchus contortus: 69 reactions and 41 genes.

1. ATP:CDP phosphotransferase, EC 2.7.4.6
   ADP + CTP ⇌ ATP + CDP  (mitochondria)
   Genes: V3C99_006384

2. ATP:dCDP phosphotransferase, EC 2.7.4.6
   ADP + dCTP ⇌ ATP + dCDP  (cytosol)
   Genes: V3C99_006384

3. ATP:dCMP phosphotransferase, EC 2.7.4.14
   ADP + dCDP ⇌ ATP + dCMP  (cytosol)
   Genes: V3C99_013510

4. 2'-deoxycytidine 5'-monophosphate phosphohydrolase, EC 3.1.3.5
   dCMP + H2O → deoxycytidine + Pi  (cytosol)
   Genes: V3C99_002548 or V3C99_005535 or V3C99_017395

5. deoxycytidine aminohydrolase, EC 3.5.4.14
   deoxycytidine + H2O → deoxyuridine + NH3  (cytosol)
   Genes: V3C99_000351 or V3C99_005426

6. MAR06623, EC 2.7.1.21
   deoxyuridine + dGTP → dGDP + dUMP + H+  (cytosol)
   Genes: V3C99_007351

7. 5,10-Methylenetetrahydrofolate:dUMP C-methyltransferase, EC 2.1.1.45
   5,10-methylene-THF + dUMP ⇌ dihydrofolate + dTMP  (cytosol)
   Genes: V3C99_006240

8. thymidylate 5'-phosphohydrolase, EC 3.1.3.5, 3.1.3.35
   dTMP + H2O → Pi + thymidine  (cytosol)
   Genes: V3C99_002548 or V3C99_005535 or V3C99_017395

9. thymidine:phosphate deoxy-alpha-D-ribosyltransferase, EC 2.4.2.1, 2.4.2.4
   2-deoxy-D-ribose-1-phosphate + thymine ⇌ Pi + thymidine  (cytosol)
   Note: reaction added by gap filling

10. ATP:dTMP phosphotransferase, EC 2.7.4.12, 2.7.4.9
   ADP + dTDP ⇌ ATP + dTMP  (cytosol)
   Genes: V3C99_010977

11. ATP:dUDP phosphotransferase, EC 2.7.4.6
   ATP + dUDP → ADP + dUTP  (mitochondria)
   Genes: V3C99_006384

12. dUTP nucleotidohydrolase, EC 3.6.1.23, 3.6.1.19
   dUTP + H2O → dUMP + H+ + PPi  (mitochondria)
   Genes: V3C99_002302 or V3C99_013281

13. 2'-deoxyuridine 5'-triphosphate:oxydized-thioredoxin 2'-oxidoreductase, EC 1.17.4.1
   dUTP + H2O + oxidized thioredoxin ⇌ thioredoxin + UTP  (mitochondria)
   Genes: (V3C99_000041 and V3C99_001910 and V3C99_014447) or (V3C99_000041 and V3C99_001910)

14. MAR06615, EC 2.7.4.6
   dADP + dTTP ⇌ dATP + dTDP  (mitochondria)
   Genes: V3C99_006384

15. MAR06612, EC 2.7.4.9
   dADP + dTDP ⇌ dATP + dTMP  (mitochondria)
   Genes: V3C99_010977

16. thymidylate 5'-phosphohydrolase, EC 3.1.3.5, 3.1.3.35
   dTMP + H2O → Pi + thymidine  (mitochondria)
   Genes: V3C99_002548 or V3C99_005535 or V3C99_017395

17. DTMP Kinase in Mitochondria
   ATP + dTMP → ADP + dTDP  (mitochondria)
   Genes: V3C99_010977

18. MAR06616, EC 2.7.4.6
   dADP + dTTP ⇌ dATP + dTDP  (nucleus)
   Genes: V3C99_006384

19. MAR06613, EC 2.7.4.9
   dADP + dTDP ⇌ dATP + dTMP  (nucleus)
   Genes: V3C99_010977

20. (R)-3-Amino-2-methylpropanoate:pyruvate aminotransferase, EC 2.6.1.40
   2-methyl-3-oxopropanoate + alanine ⇌ D-3-amino-isobutanoate + pyruvate  (mitochondria)
   Genes: V3C99_004601

21. NADPH:oxidized-thioredoxin oxidoreductase, EC 1.8.1.9
   H+ + NADPH + oxidized thioredoxin → NADP+ + thioredoxin  (cytosol)
   Genes: V3C99_009732

22. ATP:UMP phosphotransferase, EC 2.7.4.14, 2.7.4.4
   ADP + UDP ⇌ ATP + UMP  (cytosol)
   Genes: V3C99_013510

23. uridine 5'-monophosphate phosphohydrolase, EC 3.1.3.5
   H2O + UMP → Pi + uridine  (cytosol)
   Genes: V3C99_005535 or V3C99_017395

24. MAR03969, EC 2.7.1.48
   ITP + uridine → H+ + IDP + UMP  (cytosol)
   Genes: V3C99_015901 or V3C99_015902

25. uridine:phosphate alpha-D-ribosyltransferase, EC 2.4.2.3
   Pi + uridine ⇌ ribose-1-phosphate + uracil  (cytosol)
   Genes: V3C99_000905

26. UMP:diphosphate phospho-alpha-D-ribosyltransferase, EC 2.4.2.9
   PRPP + uracil → PPi + UMP  (cytosol)
   Genes: V3C99_005604

27. 5,6-Dihydrouracil:NADP+ oxidoreductase, EC 1.3.1.2
   5,6-Dihydrouracil + NADP+ ⇌ H+ + NADPH + uracil  (cytosol)
   Genes: V3C99_001992 or V3C99_004348

28. uracil hydro-lyase (adding D-ribose 5-phosphate, EC 4.2.1.70
   H2O + pseudouridine-5-phosphate ⇌ ribose-5-phosphate + uracil  (cytosol)
   Genes: V3C99_014532

29. ATP:uridine 5'-phosphotransferase, EC 2.7.1.48
   ATP + uridine → ADP + H+ + UMP  (cytosol)
   Genes: V3C99_009409 or V3C99_015901 or V3C99_015902

30. MAR05352, EC 2.7.1.48
   dUTP + uridine → dUDP + H+ + UMP  (cytosol)
   Genes: V3C99_009409 or V3C99_015901 or V3C99_015902

31. ATP:dUDP phosphotransferase, EC 2.7.4.6
   ADP + dUTP ⇌ ATP + dUDP  (cytosol)
   Genes: V3C99_006384

32. HCO3-:L-glutamine amido-ligase (ADP-forming, carbamate-phosphorylating), EC 6.3.5.5
   2 ATP + glutamine + H2O + HCO3- → 2 ADP + carbamoyl-phosphate + glutamate + 2 H+ + Pi  (cytosol)
   Genes: V3C99_005746

33. carbamoyl-phosphate:L-aspartate carbamoyltransferase, EC 2.1.3.2
   H+ + N-carbamoyl-L-aspartate + Pi ⇌ aspartate + carbamoyl-phosphate  (cytosol)
   Genes: V3C99_005746

34. UDP phosphohydrolase, EC 3.6.1.5, 3.6.1.6
   H2O + UDP → H+ + Pi + UMP  (endoplasmic reticulum)
   Genes: V3C99_002598 or V3C99_004584 or V3C99_014108

35. UDP phosphohydrolase, EC 3.6.1.5, 3.6.1.6
   H2O + UDP → H+ + Pi + UMP  (extracellular)
   Genes: V3C99_002598 or V3C99_004584 or V3C99_014108

36. UDP-glucose glucophosphohydrolase, EC 3.6.1.8, 3.6.1.9, 3.6.1.45
   H2O + UDP-glucose → glucose-1-phosphate + 2 H+ + UMP  (cytosol)
   Genes: V3C99_014140 or V3C99_015312

37. cytidine-5'-monophosphate phosphohydrolase, EC 3.1.3.5
   CMP + H2O → cytidine + Pi  (cytosol)
   Genes: V3C99_002548 or V3C99_005535 or V3C99_017395

38. GTP:cytidine 5'-phosphotransferase, EC 2.7.1.-
   cytidine + GTP → CMP + GDP + H+  (cytosol)
   Genes: V3C99_007477 or V3C99_008847

39. Cytidine aminohydrolase, EC 3.5.4.5
   cytidine + H2O → NH3 + uridine  (cytosol)
   Genes: V3C99_000351 or V3C99_005426

40. MAR04676, EC 2.7.1.48
   cytidine + dUTP → CMP + dUDP + H+  (cytosol)
   Genes: V3C99_009409 or V3C99_015901 or V3C99_015902

41. cytidine-5'-monophosphate phosphohydrolase, EC 3.1.3.5
   CMP + H2O → cytidine + Pi  (extracellular)
   Genes: V3C99_002548 or V3C99_005535 or V3C99_017395

42. UTP:pyruvate 2-O-phosphotransferase, EC 2.7.1.40
   H+ + PEP + UDP → pyruvate + UTP  (cytosol)
   Genes: V3C99_004974

43. MAR06627, EC 2.7.1.40
   dTDP + H+ + PEP ⇌ dTTP + pyruvate  (cytosol)
   Genes: V3C99_004974

44. MAR06614, EC 2.7.4.6
   dADP + dTTP ⇌ dATP + dTDP  (cytosol)
   Genes: V3C99_006384

45. ATP:dTDP phosphotransferase, EC 2.7.4.6
   ADP + dTTP ⇌ ATP + dTDP  (cytosol)
   Genes: V3C99_006384

46. ATP:UDP phosphotransferase, EC 2.7.4.6
   ADP + UTP ⇌ ATP + UDP  (cytosol)
   Genes: V3C99_006384

47. UTP:ammonia ligase (ADP-forming), EC 6.3.4.2
   ATP + NH3 + UTP → ADP + CTP + H+ + Pi  (cytosol)
   Genes: V3C99_016132

48. ATP:CDP phosphotransferase, EC 2.7.4.6
   ADP + CTP ⇌ ATP + CDP  (cytosol)
   Genes: V3C99_006384

49. UTP:L-glutamine amido-ligase (ADP-forming), EC 6.3.4.2
   ATP + glutamine + H2O + UTP → ADP + CTP + glutamate + 2 H+ + Pi  (cytosol)
   Genes: V3C99_016132

50. uridine triphosphate pyrophosphohydrolase, EC 3.6.1.19
   H2O + UTP → H+ + PPi + UMP  (extracellular)
   Genes: V3C99_002302

51. 5,6-Dihydrouracil amidohydrolase, EC 3.5.2.2
   5,6-Dihydrouracil + H2O → 3-ureidopropionate + H+  (cytosol)
   Genes: V3C99_009811

52. 5,6-dihydrothymine:NAD+ oxidoreductase, EC 1.3.1.2
   H+ + NADH + thymine → dihydrothymine + NAD+  (cytosol)
   Genes: V3C99_001992 or V3C99_004348

53. (R)-5,6-dihydrothymine amidohydrolase, EC 3.5.2.2
   dihydrothymine + H2O → 3-ureidoisobutyrate + H+  (cytosol)
   Genes: V3C99_009811

54. (R)-3-ureidoisobutyrate amidohydrolase, EC 3.5.1.6
   3-ureidoisobutyrate + H+ + H2O → CO2 + D-3-amino-isobutanoate + NH3  (cytosol)
   Genes: V3C99_013517

55. 5,6-dihydrothymine:NAD+ oxidoreductase, EC 1.3.1.2
   H+ + NADH + thymine → dihydrothymine + NAD+  (mitochondria)
   Genes: V3C99_001992 or V3C99_004348

56. 5,6-Dihydrothymine:NADP+ oxidoreductase, EC 1.3.1.2
   H+ + NADPH + thymine → dihydrothymine + NADP+  (cytosol)
   Genes: V3C99_001992 or V3C99_004348

57. (S)-dihydroorotate amidohydrolase, EC 3.5.2.3
   (S)-dihydroorotate + H2O ⇌ H+ + N-carbamoyl-L-aspartate  (cytosol)
   Genes: V3C99_005746

58. (S)-dihydroorotate:NAD+ oxidoreductase, EC 1.3.5.2, 1.3.1.14
   (S)-dihydroorotate + FMN ⇌ orotate + FMNH2  (cytosol)
   Genes: V3C99_003607 or V3C99_015081

59. Orotidine-5'-phosphate:diphosphate phospho-alpha-D-ribosyl-transferase, EC 2.4.2.10
   orotate + PRPP → orotidine-5-phosphate + PPi  (cytosol)
   Genes: V3C99_016193

60. orotidine-5'-phosphate carboxy-lyase (UMP-forming), EC 4.1.1.23
   H+ + orotidine-5-phosphate → CO2 + UMP  (cytosol)
   Genes: V3C99_016193

61. dCTP aminohydrolase, EC 3.5.4.13
   dCTP + H2O → dUTP + NH3  (cytosol)

62. DUTP Diphosphatase
   dUTP + H2O → dUMP + H+ + PPi  (cytosol)

63. 2'-deoxyadenosine 5'-diphosphate:oxidized-thioredoxin 2'-oxidoreductase, EC 1.17.4.1
   dADP + H2O + mitooxidized thioredoxin → ADP + mitothioredoxin  (mitochondria)
   Genes: (V3C99_000041 and V3C99_001910 and V3C99_014447) or (V3C99_000041 and V3C99_001910)

64. 2'-deoxyguanosine 5'-diphosphate:oxidized-thioredoxin 2'-oxidoreductase, EC 1.17.4.1
   dGDP + H2O + mitooxidized thioredoxin → GDP + mitothioredoxin  (mitochondria)
   Genes: (V3C99_000041 and V3C99_001910 and V3C99_014447) or (V3C99_000041 and V3C99_001910)

65. NADPH:oxidized-thioredoxin oxidoreductase, EC 1.8.1.9
   H+ + mitooxidized thioredoxin + NADPH → mitothioredoxin + NADP+  (mitochondria)
   Genes: V3C99_001116 or V3C99_009732

66. 2'-deoxyuridine 5'-triphosphate:oxydized-thioredoxin 2'-oxidoreductase, EC 1.17.4.1
   thioredoxin + UTP → dUTP + H2O + oxidized thioredoxin  (nucleus)
   Genes: (V3C99_000041 and V3C99_001910 and V3C99_014447) or (V3C99_000041 and V3C99_001910)

67. MAR08072
   2-deoxy-D-ribose-1-phosphate + H2O → deoxyribose + Pi  (cytosol)

68. Cytosine aminohydrolase
   cytosine + H2O → NH3 + uracil  (cytosol)

69. 2-Deoxyguanosine 5-Triphosphate Pyrophosphohydrolase, EC 3.6.1.19
   H2O + dGTP → H+ + PPi + dGMP  (extracellular)
   Genes: V3C99_002302

Subsystem: Pyrimidine metabolism